# RNA processing > pre-RNA splicing > spliceosome-associated non-snRNP MOS4-associated complex (MAC) > associated components > component SYF1/MAC9

Organism: Oryza sativa Japonica Group
Source: MapMan bin assignment (MapMan store resource 541)

Genes assigned to this bin (3):
- LOC4344088 (uncharacterized LOC4344088)
- LOC_Os01g49270
- LOC_Os06g12910

Identifier: 16.1.3.2.5
Parent bin: RNA processing > pre-RNA splicing > spliceosome-associated non-snRNP MOS4-associated complex (MAC) > associated components
